Lipopolysaccharide biosynthesis in Lutibaculum baratangense AMV1

Class: Bacterial outer membrane biogenesis. Proteins placed by automatic annotation (unreviewed entries).

Member: 3-deoxy-8-phosphooctulonate synthase (EC 2.5.1.55). Genes: kdsA (N177_2463, V4RF70)
  D-arabinose 5-phosphate + phosphoenolpyruvate + H2O = 3-deoxy-alpha-D-manno-2-octulosonate-8-phosphate + phosphate [RHEA:14053]
